A KEGG organism pathway
Organism: Pseudomonas maumuensis (Prokaryotes > Bacteria > other Gammaproteobacteria > Pseudomonas)
Genes are placed on KEGG's reference pathway by orthology. The organism may not use every step.

[Genes]
KSS90_08245: TolC family outer membrane protein [K12340]
KSS90_22985: TolC family outer membrane protein [K12340]
KSS90_09555: EscF/YscF/HrpA family type III secretion system needle major subunit [K03221]
KSS90_09645: hypothetical protein [K04059]
sctC (KSS90_09540): type III secretion system outer membrane ring subunit SctC [K03219]
KSS90_09630: hypothetical protein [K04058]
sctJ (KSS90_09575): type III secretion inner membrane ring lipoprotein SctJ [K03222]
sctR (KSS90_09605): type III secretion system export apparatus subunit SctR [K03226]
sctS (KSS90_09600): type III secretion system export apparatus subunit SctS [K03227]
sctT (KSS90_09595): type III secretion system export apparatus subunit SctT [K03228]
sctU (KSS90_09590): type III secretion system export apparatus subunit SctU [K03229]
sctV (KSS90_09655): type III secretion system export apparatus subunit SctV [K03230]
sctN (KSS90_09625): type III secretion system ATPase SctN [K03224; EC 7.4.2.8]
sctQ (KSS90_09610): type III secretion system cytoplasmic ring protein SctQ [K03225]
KSS90_09585: HrpE/YscL family type III secretion apparatus protein [K03223]
KSS90_12320: secretin and TonB N-terminal domain-containing protein [K02453]
gspD (KSS90_05735): type II secretion system secretin GspD [K02453]
gspD (KSS90_10475): type II secretion system secretin GspD [K02453]
KSS90_11940: general secretion pathway protein GspC [K02452]
KSS90_05730: pilus assembly protein PilZ [K02452]
KSS90_13605: type II secretion system F family protein [K02455]
gspF (KSS90_05745): type II secretion system inner membrane protein GspF [K02455]
gspF (KSS90_10485): type II secretion system inner membrane protein GspF [K02455]
KSS90_12325: type II secretion system GspH family protein [K02456]
KSS90_12330: type II secretion system GspH family protein [K02456]
gspG (KSS90_13600): type II secretion system major pseudopilin GspG [K02456]
gspG (KSS90_05750): type II secretion system major pseudopilin GspG [K02456]
gspG (KSS90_10455): type II secretion system major pseudopilin GspG [K02456]
gspH (KSS90_11935): type II secretion system minor pseudopilin GspH [K02457]
gspH (KSS90_05755): type II secretion system minor pseudopilin GspH [K02457]
KSS90_05760: type II secretion system protein [K02458]
gspI (KSS90_10450): type II secretion system minor pseudopilin GspI [K02458]
KSS90_11930: prepilin-type N-terminal cleavage/methylation domain-containing protein [K02459]
KSS90_05765: prepilin-type N-terminal cleavage/methylation domain-containing protein [K02459]
gspK (KSS90_05710): type II secretion system minor pseudopilin GspK [K02460]
gspK (KSS90_10460): type II secretion system minor pseudopilin GspK [K02460]
KSS90_05770: type II secretion system protein GspL [K02461]
KSS90_10465: hypothetical protein [K02461]
KSS90_10470: type II secretion system protein M [K02462]
KSS90_12295: GspE/PulE family protein [K02454; EC 7.4.2.8]
KSS90_01100: GspE/PulE family protein [K02454; EC 7.4.2.8]
tadA (KSS90_05740): Flp pilus assembly complex ATPase component TadA [K02454; EC 7.4.2.8]
gspE (KSS90_10480): type II secretion system ATPase GspE [K02454; EC 7.4.2.8]
secD (KSS90_04880): protein translocase subunit SecD [K03072]
secF (KSS90_04885): protein translocase subunit SecF [K03074]
secE (KSS90_02420): preprotein translocase subunit SecE [K03073]
secG (KSS90_22330): preprotein translocase subunit SecG [K03075]
secY (KSS90_02585): preprotein translocase subunit SecY [K03076]
yajC (KSS90_04875): preprotein translocase subunit YajC [K03210]
yidC (KSS90_25505): membrane protein insertase YidC [K03217]
secA (KSS90_21095): preprotein translocase subunit SecA [K03070; EC 7.4.2.8]
ftsY (KSS90_23950): signal recognition particle-docking protein FtsY [K03110]
secB (KSS90_23635): protein-export chaperone SecB [K03071]
ffh (KSS90_05845): signal recognition particle protein [K03106; EC 3.6.5.4]
tatA (KSS90_05705): twin-arginine translocase TatA/TatE family subunit [K03116]
KSS90_23440: twin-arginine translocase TatA/TatE family subunit [K03116]
tatB (KSS90_05700): Sec-independent protein translocase protein TatB [K03117]
tatB (KSS90_23445): Sec-independent protein translocase protein TatB [K03117]
tatC (KSS90_05695): twin-arginine translocase subunit TatC [K03118]
tatC (KSS90_23450): twin-arginine translocase subunit TatC [K03118]
KSS90_16740: ShlB/FhaC/HecB family hemolysin secretion/activation protein [K11017]
KSS90_05785: ShlB/FhaC/HecB family hemolysin secretion/activation protein [K11017]
KSS90_16735: hemagglutinin repeat-containing protein [K11016]
KSS90_05790: hemagglutinin repeat-containing protein [K11016]
KSS90_24200: type VI secretion system tip protein VgrG [K11904]
KSS90_24165: type VI secretion system tube protein Hcp [K11903]
tssJ (KSS90_24140): type VI secretion system lipoprotein TssJ [K11906]
tssM (KSS90_24125): type VI secretion system membrane subunit TssM [K11891]
KSS90_24130: DotU family type VI secretion system protein [K11892]
tssH (KSS90_24195): type VI secretion system ATPase TssH [K11907]
KSS90_24110: serine/threonine-protein kinase [K11912; EC 2.7.11.1]
tagH (KSS90_24145): type VI secretion system-associated FHA domain protein TagH [K11913]
KSS90_24115: protein phosphatase 2C domain-containing protein [K11915; EC 3.1.3.16]

The pathway described above: Bacterial secretion system - Pseudomonas maumuensis
KEGG pathway pmam03070
Class: Environmental Information Processing > Membrane transport
